SLC30A7
Organism: Homo sapiens
Evidence: text mining, prediction, high-throughput screens or automatic expansion of pathway diagrams; not curated as such by hand
Identifier: Q8NEW0
Protein name: Zinc transporter 7

Text-mined or predicted regulation:
Transcription factors without a cited paper, each regulates transcription of SLC30A7: CTCF, FOXA1, FOXP1, HNF4A [PAZAR, DoRothEA confidence D]; RUNX1, STAT1 [ARACNe-GTEx, PAZAR, DoRothEA confidence D]